FMN biosynthesis in Thermosediminibacter litoriperuensis

Class: Cofactor biosynthesis. Proteins placed by automatic annotation (unreviewed entries).

Sub-pathway: FMN from riboflavin (ATP route)
Step 1 of 1: riboflavin kinase (EC 2.7.1.26); FAD synthase (EC 2.7.7.2). Genes: LZ11_01365 (A0A5S5ARZ6)
  riboflavin + ATP = FMN + ADP + H(+) [RHEA:14357]
  FMN + ATP + H(+) = FAD + diphosphate [RHEA:17237]
